L-arginine degradation via ADI pathway in Paraburkholderia dioscoreae

Class: Amino-acid degradation. Proteins placed by automatic annotation (unreviewed entries).

Sub-pathway: carbamoyl phosphate from L-arginine
Step 1 of 2: arginine deiminase (EC 3.5.3.6). Genes: arcA (PDMSB3_2483, A0A5Q4ZAM6)
  L-arginine + H2O = L-citrulline + NH4(+) [RHEA:19597]
